Organism: Paenirhodobacter enshiensis. Proteins placed by automatic annotation (unreviewed entries).

Member: aldose 1-epimerase (EC 5.1.3.3). Genes: CG50_05200 (A0A086XU85)
  alpha-D-glucose = beta-D-glucose [RHEA:10264]

Pathway: hexose metabolism (carbohydrate metabolism) in Paenirhodobacter enshiensis.
